L-histidine biosynthesis in Micromonospora krabiensis

Class: Amino-acid biosynthesis. Proteins placed by automatic annotation (unreviewed entries).

Sub-pathway: L-histidine from 5-phospho-alpha-D-ribose 1-diphosphate
Step 1 of 9: ATP phosphoribosyltransferase (EC 2.4.2.17). Genes: hisG (GA0070620_2074, A0A1C3N1X3)
  1-(5-phospho-beta-D-ribosyl)-ATP + diphosphate = 5-phospho-alpha-D-ribose 1-diphosphate + ATP [RHEA:18473]
Step 2 of 9: phosphoribosyl-ATP diphosphatase (EC 3.6.1.31). Genes: hisE (GA0070620_2075, A0A1C3N201)
  1-(5-phospho-beta-D-ribosyl)-ATP + H2O = 1-(5-phospho-beta-D-ribosyl)-5'-AMP + diphosphate + H(+) [RHEA:22828]
Step 3 of 9: phosphoribosyl-AMP cyclohydrolase (EC 3.5.4.19); phosphoribosyl-ATP diphosphatase (EC 3.6.1.31). Genes: hisI (GA0070620_6181, A0A1C3NDA3)
  1-(5-phospho-beta-D-ribosyl)-5'-AMP + H2O = 1-(5-phospho-beta-D-ribosyl)-5-[(5-phospho-beta-D-ribosylamino)methylideneamino]imidazole-4-carboxamide [RHEA:20049]
  1-(5-phospho-beta-D-ribosyl)-ATP + H2O = 1-(5-phospho-beta-D-ribosyl)-5'-AMP + diphosphate + H(+) [RHEA:22828]
Step 4 of 9: 1-(5-phosphoribosyl)-5-[(5-phosphoribosylamino)methylideneamino]imidazole-4-carboxamide isomerase (EC 5.3.1.16). Genes: hisA (GA0070620_6160, A0A1C3ND97)
  1-(5-phospho-beta-D-ribosyl)-5-[(5-phospho-beta-D-ribosylamino)methylideneamino]imidazole-4-carboxamide = 5-[(5-phospho-1-deoxy-D-ribulos-1-ylimino)methylamino]-1-(5-phospho-beta-D-ribosyl)imidazole-4-carboxamide [RHEA:15469]
Step 5 of 9: imidazole glycerol-phosphate synthase (EC 4.3.2.10). Genes: hisF (GA0070620_6166, A0A1C3NDF4)
  5-[(5-phospho-1-deoxy-D-ribulos-1-ylimino)methylamino]-1-(5-phospho-beta-D-ribosyl)imidazole-4-carboxamide + L-glutamine = D-erythro-1-(imidazol-4-yl)glycerol 3-phosphate + 5-amino-1-(5-phospho-beta-D-ribosyl)imidazole-4-carboxamide + L-glutamate + H(+) [RHEA:24793]
Step 5 of 9: imidazole glycerol-phosphate synthase (EC 4.3.2.10); glutaminase (EC 3.5.1.2). Genes: hisH (GA0070620_6158, A0A1C3NDD0)
  5-[(5-phospho-1-deoxy-D-ribulos-1-ylimino)methylamino]-1-(5-phospho-beta-D-ribosyl)imidazole-4-carboxamide + L-glutamine = D-erythro-1-(imidazol-4-yl)glycerol 3-phosphate + 5-amino-1-(5-phospho-beta-D-ribosyl)imidazole-4-carboxamide + L-glutamate + H(+) [RHEA:24793]
  L-glutamine + H2O = L-glutamate + NH4(+) [RHEA:15889]
Step 6 of 9: imidazoleglycerol-phosphate dehydratase (EC 4.2.1.19). Genes: hisB (GA0070620_6156, A0A1C3NDE2)
  D-erythro-1-(imidazol-4-yl)glycerol 3-phosphate = 3-(imidazol-4-yl)-2-oxopropyl phosphate + H2O [RHEA:11040]
Step 7 of 9: histidinol-phosphate transaminase (EC 2.6.1.9). Genes: hisC (GA0070620_6155, A0A1C3ND79)
  L-histidinol phosphate + 2-oxoglutarate = 3-(imidazol-4-yl)-2-oxopropyl phosphate + L-glutamate [RHEA:23744]
Step 8 of 9: histidinol-phosphatase (EC 3.1.3.15). Genes: GA0070620_5387 (A0A1C3NB32)
  L-histidinol phosphate + H2O = L-histidinol + phosphate [RHEA:14465]
Step 9 of 9: histidinol dehydrogenase (EC 1.1.1.23). Genes: hisD (GA0070620_6154, A0A1C3ND98)
  L-histidinol + 2 NAD(+) + H2O = L-histidine + 2 NADH + 3 H(+) [RHEA:20641]
